Cobalamine/B12 biosynthesis in Syntrophobotulus glycolicus DSM 8271

Genome GCF_000190635.1 (Clostridia); 19 of 24 orthologous groups present.

- CysG, Uroporphyrinogen-III C-methyltransferase (COG0007; EC 2.1.1.107): SGLY_RS15600 (WP_013626151.1, 503 aa)
- CobF, Precorrin-2 methylase (COG2243; EC 2.1.1.130): SGLY_RS14515 (WP_013625982.1, 237 aa)
- CobJ, Precorrin-3B methylase (COG1010; EC 2.1.1.131): SGLY_RS14500 (WP_013625979.1, 244 aa)
- CobM, Precorrin-4 methylase (COG2875; EC 2.1.1.133;EC 2.1.1.271): SGLY_RS14510 (WP_013625981.1, 251 aa)
- CobK, Precorrin-6x reductase (COG2099; EC 1.3.1.54): SGLY_RS14495 (WP_013625978.1, 296 aa)
- CobL, Precorrin-6B methylase 1 (COG2241; EC 2.1.1.132): SGLY_RS08845 (WP_013624944.1, 408 aa), SGLY_RS14475 (WP_013625974.1, 404 aa)
- CobL, Precorrin-6B methylase 2 (COG2242; EC 2.1.1.132): SGLY_RS08845 (WP_013624944.1, 408 aa), SGLY_RS14475 (WP_013625974.1, 404 aa)
- CobH, Precorrin-8X methylmutase CbiC/CobH (COG2082; EC 5.4.99.61): SGLY_RS14445 (WP_013625968.1, 210 aa)
- CobB, Cobyrinic acid a,c-diamide synthase (COG1797; EC 6.3.5.9;EC6.3.5.11): SGLY_RS14470 (WP_013625973.1, 461 aa)
- BtuR, ATP:corrinoid adenosyltransferase (COG2109; EC 2.5.1.17): SGLY_RS14545 (WP_013625988.1, 175 aa)
- CobQ, Cobyric acid synthase (COG1492; EC 6.3.5.10): SGLY_RS14450 (WP_013625969.1, 506 aa)
- CbiB, Cobalamin biosynthesis protein CobD/CbiB (COG1270; EC 6.3.1.10): SGLY_RS14465 (WP_013625972.1, 321 aa)
- CobU, Adenosyl cobinamide kinase/adenosyl cobinamide phosphate guanylyltransferase (COG2087; EC 2.7.7.62;EC 2.7.1.156): SGLY_RS14560 (WP_013625991.1, 192 aa), SGLY_RS17250 (WP_013625989.1, 131 aa)
- CobS, Cobalamin synthase CobS (adenosylcobinamide-GDP ribazoletransferase) (COG0368; EC 2.7.8.26): SGLY_RS14555 (WP_013625990.1, 252 aa)
- CbiK, Cobalamin biosynthesis protein CbiK, Co2+ chelatase (COG4822; EC 4.99.1.3): SGLY_RS06680 (WP_013624512.1, 300 aa)
- SirB, Sirohydrochlorin ferrochelatase (COG2138; EC 4.99.1.3): SGLY_RS14480 (WP_013625975.1, 120 aa)
- CbiG, Cobalt-precorrin 5A hydrolase (COG2073; EC 3.7.1.12): SGLY_RS14505 (WP_013625980.1, 346 aa)
- CbiD, Cobalt-precorrin-5B methyltransferase (COG1903; EC 2.1.1.195): SGLY_RS14520 (WP_013625983.1, 378 aa)
- CobT, NaMN:DMB phosphoribosyltransferase (COG2038; EC 2.4.2.21): SGLY_RS14565 (WP_013625992.1, 356 aa)
Not found in this genome: CobN (COG1429), CobT2 (COG4547), PduO (COG2096), CobY (COG2266), CbiZ (COG1865)
